Pentose phosphate pathway - Croceibacterium atlanticum
KEGG pathway aay00030
Organism: Croceibacterium atlanticum (Prokaryotes > Bacteria > Alphaproteobacteria > Croceibacterium)
Projected from a reference pathway through KEGG orthologs, so not all of it need apply to this organism.
Class: Metabolism > Carbohydrate metabolism

The pentose phosphate pathway is a process of glucose turnover that produces NADPH as reducing equivalents and pentoses as essential parts of nucleotides. There are two different phases in the pathway. One is irreversible oxidative phase in which glucose-6P is converted to ribulose-5P by oxidative decarboxylation, and NADPH is generated. The other is reversible non-oxidative phase in which phosphorylated sugars are interconverted to generate xylulose-5P, ribulose-5P, and ribose-5P. Phosphoribosyl pyrophosphate (PRPP) formed from ribose-5P is an activated compound used in the biosynthesis of histidine and purine/pyrimidine nucleotides. This pathway map also shows the Entner-Doudoroff pathway where 6-P-gluconate is dehydrated and then cleaved into pyruvate and glyceraldehyde-3P.

Pentose phosphate pathway, non-oxidative phase, fructose-6P => ribose-5P (module M00007, complete in this genome)
1. D-Fructose 6-phosphate + D-Glyceraldehyde 3-phosphate <=> D-Erythrose 4-phosphate + D-Xylulose 5-phosphate (R01067, EC 2.2.1.1). Catalysed by transketolase: tktA (WYH_00356).
2. D-Erythrose 4-phosphate + D-Fructose 6-phosphate <=> Sedoheptulose 7-phosphate + D-Glyceraldehyde 3-phosphate. Sedoheptulose 7-phosphate + D-Glyceraldehyde 3-phosphate <=> D-Erythrose 4-phosphate + D-Fructose 6-phosphate (R08575, EC 2.2.1.2). Catalysed by transaldolase: tal (WYH_00944).
3. Sedoheptulose 7-phosphate + D-Glyceraldehyde 3-phosphate <=> D-Ribose 5-phosphate + D-Xylulose 5-phosphate (R01641, EC 2.2.1.1). Catalysed by transketolase: tktA.
4. D-Xylulose 5-phosphate <=> D-Ribulose 5-phosphate. D-Ribulose 5-phosphate <=> D-Xylulose 5-phosphate (R01529, EC 5.1.3.1). Catalysed by ribulose-phosphate 3-epimerase: rpe (WYH_02179).
5. D-Ribulose 5-phosphate <=> D-Ribose 5-phosphate. D-Ribose 5-phosphate <=> D-Ribulose 5-phosphate (R01056, EC 5.3.1.6). Catalysed by ribose 5-phosphate isomerase B: rpiB (WYH_00416).

Entner-Doudoroff pathway, glucose-6P => glyceraldehyde-3P + pyruvate (module M00008, complete in this genome)
1. beta-D-Glucose 6-phosphate => D-Glucono-1,5-lactone 6-phosphate. beta-D-Glucose 6-phosphate + NADP+ <=> D-Glucono-1,5-lactone 6-phosphate + NADPH + H+ (R02736, EC 1.1.1.363, 1.1.1.49). Catalysed by glucose-6-phosphate 1-dehydrogenase: zwf (WYH_01516).
2. D-Glucono-1,5-lactone 6-phosphate => 6-Phospho-D-gluconate. D-Glucono-1,5-lactone 6-phosphate + H2O <=> 6-Phospho-D-gluconate (R02035, EC 3.1.1.31). Catalysed by 6-phosphogluconolactonase: pgl (WYH_03012).
3. 6-Phospho-D-gluconate => 2-Dehydro-3-deoxy-6-phospho-D-gluconate. 6-Phospho-D-gluconate <=> 2-Dehydro-3-deoxy-6-phospho-D-gluconate + H2O (R02036, EC 4.2.1.12). Catalysed by phosphogluconate dehydratase: edd_1 (WYH_01517), edd_2 (WYH_02547).
4. 2-Dehydro-3-deoxy-6-phospho-D-gluconate <=> D-Glyceraldehyde 3-phosphate + Pyruvate (R05605, EC 4.1.2.14). Catalysed by 2-dehydro-3-deoxyphosphogluconate aldolase / (4S)-4-hydroxy-2-oxoglutarate aldolase: eda (WYH_01519).

Pentose phosphate pathway (Pentose phosphate cycle) (module M00004, partly present)
1. beta-D-Glucose 6-phosphate => D-Glucono-1,5-lactone 6-phosphate. Reaction R02736 (zwf), as in step 1 of module M00008. Alternatively: beta-D-Glucose 6-phosphate + NAD+ <=> D-Glucono-1,5-lactone 6-phosphate + NADH + H+ (R10907, EC 1.1.1.363). Catalysed by glucose-6-phosphate 1-dehydrogenase: zwf.
2. D-Glucono-1,5-lactone 6-phosphate => 6-Phospho-D-gluconate. Reaction R02035 (pgl), as in step 2 of module M00008.
3. 6-Phospho-D-gluconate => D-Ribulose 5-phosphate. Reaction R01528 or R10221. No gene is listed for this step.
4. D-Ribulose 5-phosphate <=> D-Xylulose 5-phosphate. Reaction R01529 (rpe), as in step 4 of module M00007.
5. From the product of step 3: D-Ribulose 5-phosphate <=> D-Ribose 5-phosphate. Reaction R01056 (rpiB), as in step 5 of module M00007.
6. D-Ribose 5-phosphate + D-Xylulose 5-phosphate <=> Sedoheptulose 7-phosphate + D-Glyceraldehyde 3-phosphate. Reaction R01641 (tktA), as in step 3 of module M00007.
7. Sedoheptulose 7-phosphate + D-Glyceraldehyde 3-phosphate <=> D-Erythrose 4-phosphate + D-Fructose 6-phosphate. Reaction R08575 (tal), as in step 2 of module M00007.
8. D-Erythrose 4-phosphate + D-Xylulose 5-phosphate <=> D-Fructose 6-phosphate + D-Glyceraldehyde 3-phosphate. Reaction R01067 (tktA), as in step 1 of module M00007.
9. D-Fructose 6-phosphate <=> alpha-D-Glucose 6-phosphate. alpha-D-Glucose 6-phosphate <=> D-Fructose 6-phosphate (R13199, EC 5.3.1.9). Catalysed by glucose-6-phosphate isomerase: pgi (WYH_00735).
10. alpha-D-Glucose 6-phosphate <=> beta-D-Glucose 6-phosphate (R02739, EC 5.3.1.9). Catalysed by glucose-6-phosphate isomerase: pgi.

Further reactions
D-Fructose 6-phosphate => D-Fructose 1,6-bisphosphate. ATP + D-Fructose 6-phosphate <=> ADP + D-Fructose 1,6-bisphosphate (R00756, EC 2.7.1.11). Catalysed by 6-phosphofructokinase 2: pfkB_1 (WYH_02108), pfkB_2 (WYH_02526).
D-Fructose 1,6-bisphosphate <=> D-Glyceraldehyde 3-phosphate. D-Fructose 1,6-bisphosphate <=> Glycerone phosphate + D-Glyceraldehyde 3-phosphate (R01068, EC 4.1.2.13). Catalysed by fructose-bisphosphate aldolase, class I: fda_2 (WYH_02549), fda_1 (WYH_00360).
D-Ribose 5-phosphate <=> 5-Phospho-alpha-D-ribose 1-diphosphate. ATP + D-Ribose 5-phosphate <=> AMP + 5-Phospho-alpha-D-ribose 1-diphosphate (R01049, EC 2.7.6.1). Catalysed by ribose-phosphate pyrophosphokinase: prs_2 (WYH_02518), prs_1 (WYH_02417).
D-Fructose 1,6-bisphosphate => D-Fructose 6-phosphate. D-Fructose 1,6-bisphosphate + H2O <=> D-Fructose 6-phosphate + Orthophosphate (R00762, EC 3.1.3.11). Catalysed by fructose-1,6-bisphosphatase II / sedoheptulose-1,7-bisphosphatase: glpX (WYH_02416).
alpha-D-Glucose 6-phosphate <=> beta-D-Fructose 6-phosphate (R02740, EC 5.3.1.9). Catalysed by glucose-6-phosphate isomerase: pgi.
D-Ribose <=> D-Ribose 5-phosphate. ATP + D-Ribose <=> ADP + D-Ribose 5-phosphate (R01051, EC 2.7.1.15). Catalysed by ribokinase: rbsK (WYH_00065).
alpha-D-Ribose 1-phosphate <=> D-Ribose 5-phosphate (R01057, EC 5.4.2.2). Catalysed by phosphoglucomutase: pgm (WYH_02546).
Deoxyribose <=> 2-Deoxy-D-ribose 5-phosphate. 2-Deoxy-D-ribose 5-phosphate + ADP <=> Deoxyribose + ATP (R02750, EC 2.7.1.15). Catalysed by ribokinase: rbsK.
D-Glucose => D-Glucono-1,5-lactone. D-Glucose + Ubiquinone <=> D-Glucono-1,5-lactone + Ubiquinol (R06620, EC 1.1.5.2). Catalysed by quinoprotein glucose dehydrogenase: quiA_1 (WYH_01145), quiA_3 (WYH_01157), sldA (WYH_01670).

Modules complete in this genome
PRPP biosynthesis, ribose-5P => PRPP (M00005)
Pentose phosphate pathway, non-oxidative phase, fructose-6P => ribose-5P (M00007)
Entner-Doudoroff pathway, glucose-6P => glyceraldehyde-3P + pyruvate (M00008)
